MapMan bin: Cell wall organisation > cutin and suberin > cuticular lipid formation > fatty acyl omega-hydroxylase (CYP86A)
Species: Populus trichocarpa
Database: MapMan bin assignment (PLAZA 5.0)
Identifier: 21.9.1.1
Parent bin: Cell wall organisation > cutin and suberin > cuticular lipid formation

Genes assigned to this bin (4):
LOC7458180, LOC7468004, LOC7481488, LOC7496976
